RNA biosynthesis > RNA polymerase I-dependent transcription > transcription initiation factor (BRP1)
Allium sativum, MapMan bin assignment (PLAZA 5.0)

Identifier: 15.2.2
Parent bin: RNA biosynthesis > RNA polymerase I-dependent transcription

Genes assigned to this bin (1):
- Asa2G01733
